Organism: Marinicella litoralis. Proteins placed by automatic annotation (unreviewed entries).

Sub-pathway: L-proline from L-glutamate 5-semialdehyde
Step 1 of 1: pyrroline-5-carboxylate reductase (EC 1.5.1.2). Genes: proC (C8D91_2392, A0A4R6XGG0)
  L-proline + NADP(+) = (S)-1-pyrroline-5-carboxylate + NADPH + 2 H(+) [RHEA:14109]
  L-proline + NAD(+) = (S)-1-pyrroline-5-carboxylate + NADH + 2 H(+) [RHEA:14105]

Pathway: L-proline biosynthesis (amino-acid biosynthesis) in Marinicella litoralis.
